Organism: Oryza brachyantha. Proteins placed by automatic annotation (unreviewed entries).

Sub-pathway: malonyl-CoA from acetyl-CoA
Step 1 of 1: biotin carboxylase (EC 6.3.4.14); acetyl-CoA carboxylase (EC 6.4.1.2). Genes: LOC102702377 (J3M5P3), LOC102722424 (J3N219)
  N(6)-biotinyl-L-lysyl-[protein] + hydrogencarbonate + ATP = N(6)-carboxybiotinyl-L-lysyl-[protein] + ADP + phosphate + H(+) [RHEA:13501]
  hydrogencarbonate + acetyl-CoA + ATP = malonyl-CoA + ADP + phosphate + H(+) [RHEA:11308]

Pathway: malonyl-CoA biosynthesis (lipid metabolism) in Oryza brachyantha.
